Organism: Noviherbaspirillum saxi. Proteins placed by automatic annotation (unreviewed entries).

Sub-pathway: spermidine from putrescine
Step 1 of 1: spermidine synthase (EC 2.5.1.16). Genes: speE (D3871_01305, A0A3A3G8V4)
  S-adenosyl 3-(methylsulfanyl)propylamine + putrescine = S-methyl-5'-thioadenosine + spermidine + H(+) [RHEA:12721]

Pathway: spermidine biosynthesis (amine and polyamine biosynthesis) in Noviherbaspirillum saxi.
